Organism: Bacillus mycoides. Proteins placed by automatic annotation (unreviewed entries).

Sub-pathway: D-glyceraldehyde 3-phosphate from glycerone phosphate
Step 1 of 1: triose-phosphate isomerase (EC 5.3.1.1). Genes: tpi (H9NKT3)
  D-glyceraldehyde 3-phosphate = dihydroxyacetone phosphate [RHEA:18585]

Pathway: glycolysis (carbohydrate degradation) in Bacillus mycoides.
